GDP-alpha-D-mannose biosynthesis in Rhynchosporium secalis

Class: Nucleotide-sugar biosynthesis. Proteins placed by automatic annotation (unreviewed entries).

Sub-pathway: alpha-D-mannose 1-phosphate from D-fructose 6-phosphate
Step 1 of 2: mannose-6-phosphate isomerase (EC 5.3.1.8). Genes: RSE6_01251 (A0A1E1LXB1), RSE6_01567 (A0A1E1LY35)
  D-mannose 6-phosphate = D-fructose 6-phosphate [RHEA:12356]

Sub-pathway: GDP-alpha-D-mannose from alpha-D-mannose 1-phosphate (GTP route)
Step 1 of 1: mannose-1-phosphate guanylyltransferase (EC 2.7.7.13). Genes: RSE6_00593 (A0A1E1LVQ7)
  alpha-D-mannose 1-phosphate + GTP + H(+) = GDP-alpha-D-mannose + diphosphate [RHEA:15229]
